Molybdopterin biosynthesis in Jeotgalicoccus saudimassiliensis 13MG44

Genome GCF_000756715.1 (Bacilli); 11 of 12 orthologous groups present.

- ModA, ABC-type molybdate transport system, periplasmic component (COG0725): RZ44_RS08010 (WP_052108906.1, 262 aa), RZ44_RS11050 (WP_052108904.1, 298 aa)
- ModB, ABC-type molybdate transport system, permease component (COG4149): RZ44_RS08015 (WP_052108908.1, 229 aa)
- MoaA, GTP 3',8-cyclase MoaA (COG2896; EC 4.1.99.22): RZ44_RS00470 (WP_035807397.1, 341 aa)
  GTP + AH2 + S-adenosyl-L-methionine = (8S)-3',8-cyclo-7,8-dihydroguanosine 5'-triphosphate + 5'-deoxyadenosine + L-methionine + A + H(+)
- MoaC, Molybdenum cofactor biosynthesis enzyme MoaC (COG0315; EC 4.6.1.17): RZ44_RS00440 (WP_035807385.1, 158 aa)
  (8S)-3',8-cyclo-7,8-dihydroguanosine 5'-triphosphate = cyclic pyranopterin phosphate + diphosphate
- MoaE, Molybdopterin synthase catalytic subunit MoaE (COG0314; EC 2.8.1.12): RZ44_RS00455 (WP_035807391.1, 147 aa)
  2 [molybdopterin-synthase sulfur-carrier protein]-C-terminal-Gly-aminoethanethioate + cyclic pyranopterin phosphate + H2O = molybdopterin + 2 [molybdopterin-synthase sulfur-carrier protein]-C-terminal Gly-Gly + 2 H(+)
- MoaD, Molybdopterin synthase sulfur carrier subunit MoaD (COG1977; EC 2.8.1.12): RZ44_RS00460 (WP_035807393.1, 77 aa)
  2 [molybdopterin-synthase sulfur-carrier protein]-C-terminal-Gly-aminoethanethioate + cyclic pyranopterin phosphate + H2O = molybdopterin + 2 [molybdopterin-synthase sulfur-carrier protein]-C-terminal Gly-Gly + 2 H(+)
- MobA, Molybdopterin-guanine dinucleotide biosynthesis protein A (COG0746; EC 2.7.7.77): RZ44_RS00465 (WP_035807395.1, 188 aa)
  Mo-molybdopterin + GTP + H(+) = Mo-molybdopterin guanine dinucleotide + diphosphate
- MobB, Molybdopterin-guanine dinucleotide biosynthesis adapter protein (COG1763): RZ44_RS00450 (WP_035807389.1, 156 aa)
- ThiF, Molybdopterin biosynthesis adenylyltransferase (COG0476; EC 2.7.7.80): RZ44_RS00430 (WP_035807383.1, 333 aa)
  [molybdopterin-synthase sulfur-carrier protein]-C-terminal Gly-Gly + ATP + H(+) = [molybdopterin-synthase sulfur-carrier protein]-C-terminal Gly-Gly-AMP + diphosphate
- MoeA, Molybdopterin Mo-transferase (COG0303; EC 2.10.1.1): RZ44_RS00445 (WP_035807387.1, 419 aa)
  adenylyl-molybdopterin + molybdate = Mo-molybdopterin + AMP + H(+)
- MoaB, Molybdopterin adenylyltransferase MoaB/MogA (COG0521; EC 2.7.7.75): RZ44_RS00435 (WP_035807384.1, 168 aa)
  molybdopterin + ATP + H(+) = adenylyl-molybdopterin + diphosphate
Not found in this genome: ModC (COG4148)
